Purine nucleoside salvage in Peptoniphilus faecalis

Class: Purine metabolism. Proteins placed by automatic annotation (unreviewed entries).

Member: purine-nucleoside phosphorylase (EC 2.4.2.1). Genes: HKO22_03555 (A0A848RDA7)
  a purine 2'-deoxy-D-ribonucleoside + phosphate = a purine nucleobase + 2-deoxy-alpha-D-ribose 1-phosphate [RHEA:36431]
Other members. Genes: HKO22_03320 (A0ACD6B032)
